Glycine biosynthesis in Rhizobium lentis

Class: Amino-acid biosynthesis. Proteins placed by automatic annotation (unreviewed entries).

Sub-pathway: glycine from L-serine
Step 1 of 1: glycine hydroxymethyltransferase (EC 2.1.2.1). Genes: glyA (GGI59_001961, A0A7W8UP09)
  (6R)-5,10-methylene-5,6,7,8-tetrahydrofolate + glycine + H2O = (6S)-5,6,7,8-tetrahydrofolate + L-serine [RHEA:15481]
